754.3 (emmamglass/ProbioticsAndWomensHealth): Chlorocyclohexane and chlorobenzene degradation
Organism: Pasteurella dagmatis
4 reactions and 1 gene.
The model file names no subsystems; reactions are grouped by the subsystem or pathway that their identifiers have in BiGG, VMH, KEGG or MetaCyc, so a group may be only a fragment of its pathway.
Gene identifiers with a prefix, such as dia:Dtpsy_1592, appear to be sequence matches in KEGG and can belong to other species.

- 1,3,4,6-Tetrachloro-1,4-cyclohexadiene + H2O ⇌ H+ + Cl- + 2,4,5-Trichloro-2,5-cyclohexadiene-1-ol in the cytosol. 1,3,4,6-Tetrachloro-1,4-cyclohexadiene chlorohydrolase (EC 3.8.1.5), encoded by dia:Dtpsy_1592.
- 2,4,5-Trichloro-2,5-cyclohexadiene-1-ol + H2O ⇌ 2,5-Dichloro-2,5-cyclohexadiene-1,4-diol + H+ + Cl- in the cytosol. LINB2-RXN (EC 3.8.1.5), encoded by dia:Dtpsy_1592.
- beta-BHC + H2O ⇌ beta-2,3,4,5,6-Pentachlorocyclohexanol + H+ + Cl- in the cytosol. beta-hexachlorocyclohexane halidohydrolase (EC 3.8.1.5), encoded by dia:Dtpsy_1592.
- H2O + beta-2,3,4,5,6-Pentachlorocyclohexanol ⇌ beta-2,3,5,6-Tetrachloro-1,4-cyclohexanediol + H+ + Cl- in the cytosol. beta-2,3,4,5,6-Pentachlorocyclohexanol halidohydrolase (EC 3.8.1.5), encoded by dia:Dtpsy_1592.